Pathway: Various types of N-glycan biosynthesis - Musa acuminata (dessert banana)
KEGG pathway mus00513
Organism: Musa acuminata (dessert banana) (Eukaryotes > Plants > Monocots > Banana family)
The steps and any description are KEGG's general ones. This genome's genes are matched to them by orthology.
Class: Metabolism > Glycan biosynthesis and metabolism

Reactions:
- (Glc)3 (GlcNAc)2 (Man)9 (PP-Dol)1 + Protein asparagine => Dolichyl diphosphate + (Glc)3 (GlcNAc)2 (Man)9 (Asn)1. Protein asparagine + G00008 <=> Dolichyl diphosphate + G00009 (R05976, EC 2.4.99.18). Catalysed by dolichyl-diphosphooligosaccharide---protein glycosyltransferase: 103992776, 103977308; dolichyl-diphosphooligosaccharide---protein glycosyltransferase subunit 1 (ribophorin I): 103994460, 103978207; dolichyl-diphosphooligosaccharide---protein glycosyltransferase subunit 2 (ribophorin II): 103968484, 103982407; dolichyl-diphosphooligosaccharide---protein glycosyltransferase subunit DAD1/OST2: 103970667, 103992075; dolichyl-diphosphooligosaccharide---protein glycosyltransferase subunit DDOST/WBP1: 103974864; dolichyl-diphosphooligosaccharide---protein glycosyltransferase subunit MAGT1/TUSC3: 103986572; oligosaccharyltransferase complex subunit OSTC: 103971026; transmembrane protein 258: 103982303, 103987031.
- (GlcNAc)2 (Man)9 (Asn)1 => (GlcNAc)2 (Man)8 (Asn)1. H2O + G00011 <=> D-Mannose + G10694 (R06722, EC 3.2.1.209). Catalysed by endoplasmic reticulum Man9GlcNAc2 1,2-alpha-mannosidase: 104000849, 103987808.
- (GlcNAc)2 (Man)8 (Asn)1 => (GlcNAc)2 (Man)5 (Asn)1. G10694 + 3 H2O <=> G00012 + 3 D-Mannose (R12479, EC 3.2.1.113). Catalysed by mannosyl-oligosaccharide alpha-1,2-mannosidase: 103971982, 103981288.
- (GlcNAc)2 (Man)5 (Asn)1 => (GlcNAc)3 (Man)5 (Asn)1. UDP-N-acetyl-D-glucosamine + G00012 <=> UDP + G00013 (R05983, EC 2.4.1.101). Catalysed by alpha-1,3-mannosyl-glycoprotein beta-1,2-N-acetylglucosaminyltransferase: 104000486.
- (GlcNAc)3 (Man)5 (Asn)1 => (GlcNAc)3 (Man)3 (Asn)1. G00013 + 2 H2O <=> G00014 + 2 alpha-D-Mannose (R05984, EC 3.2.1.114). Catalysed by alpha-mannosidase II: 103990861.
- (GlcNAc)3 (Man)3 (Asn)1 => (GlcNAc)4 (Man)3 (Asn)1. UDP-N-acetyl-D-glucosamine + G00014 <=> UDP + G00015 (R05985, EC 2.4.1.143). Catalysed by alpha-1,6-mannosyl-glycoprotein beta-1,2-N-acetylglucosaminyltransferase: 103975609, 103982133.
- (GlcNAc)4 (Man)3 (Asn)1 => (GlcNAc)4 (Man)3 (Xyl)1 (Asn)1. UDP-D-xylose + G00015 <=> UDP + G00179 (R06016, EC 2.4.2.38). Catalysed by glycoprotein 2-beta-D-xylosyltransferase: 103992376.
- (GlcNAc)4 (Man)3 (Xyl)1 (Asn)1 => (GlcNAc)4 (LFuc)1 (Man)3 (Xyl)1 (Asn)1. GDP-L-fucose + G00179 <=> GDP + G13056 (R09318, EC 2.4.1.214). Catalysed by glycoprotein 3-alpha-L-fucosyltransferase: 103968374, 103968680, 103977535.
- (GlcNAc)3 (LFuc)1 (Man)3 (Asn)1 => (GlcNAc)3 (LFuc)2 (Man)3. GDP-L-fucose + G10770 <=> GDP + G05477 (R11318, EC 2.4.1.214). Catalysed by glycoprotein 3-alpha-L-fucosyltransferase: 103968374, 103968680, 103977535.
- UDP-N-acetyl-D-glucosamine + N-Acetyl-D-glucosaminyldiphosphodolichol <=> UDP + N,N'-Chitobiosyldiphosphodolichol (R05970, EC 2.4.1.141). Catalysed by beta-1,4-N-acetylglucosaminyltransferase: 103983974; beta-1,4-N-acetylglucosaminyltransferase: 103992082.
- GDP-D-mannose + N,N'-Chitobiosyldiphosphodolichol <=> GDP + G00003 (R05972, EC 2.4.1.142). Catalysed by beta-1,4-mannosyltransferase: 103995356.
- GDP-D-mannose + G00003 <=> GDP + G00004 (R05973, EC 2.4.1.132). Catalysed by alpha-1,3/alpha-1,6-mannosyltransferase: 103983835.
- G00005 + GDP-D-mannose <=> G10526 + GDP (R06127, EC 2.4.1.131). Catalysed by alpha-1,2-mannosyltransferase: 103987521, 103968566.
- G10526 + GDP-D-mannose <=> G00006 + GDP (R06128, EC 2.4.1.131). Catalysed by alpha-1,2-mannosyltransferase: 103987521, 103968566.
- GDP-D-mannose + G00004 <=> GDP + G00005 (R06238, EC 2.4.1.257). Catalysed by alpha-1,3/alpha-1,6-mannosyltransferase: 103983835.
- Dolichyl phosphate D-mannose + G00006 <=> Dolichyl phosphate + G10595 (R06258, EC 2.4.1.258). Catalysed by alpha-1,3-mannosyltransferase: 103981289.
- Dolichyl phosphate D-mannose + G10596 <=> Dolichyl phosphate + G10597 (R06260, EC 2.4.1.260). Catalysed by alpha-1,6-mannosyltransferase: 103970072.
- Dolichyl phosphate D-mannose + G10597 <=> Dolichyl phosphate + G00007 (R06261, EC 2.4.1.261). Catalysed by alpha-1,2-mannosyltransferase: 103987811.

Interactions and regulation (reference wiring, genes placed by orthology):
- 104000849 [MAN1B]/103987808 [MAN1B] is linked to 103971982 [MAN1A_C]/103981288 [MAN1A_C] (relation type not given).
- 103971982 [MAN1A_C]/103981288 [MAN1A_C] is linked to 104000486 [MGAT1] (relation type not given).
- 104000486 [MGAT1] is linked to 103990861 [MAN2] (relation type not given).
- 103990861 [MAN2] is linked to 103975609 [MGAT2]/103982133 [MGAT2] (relation type not given).
- 103975609 [MGAT2]/103982133 [MGAT2] is linked to 103992376 [XYLT] (relation type not given).
- 103992376 [XYLT] is linked to 103968374 [glycoprotein 3-alpha-L-fucosyltransferase]/103968680 [glycoprotein 3-alpha-L-fucosyltransferase]/103977535 [glycoprotein 3-alpha-L-fucosyltransferase] (relation type not given).
- 103968374 [glycoprotein 3-alpha-L-fucosyltransferase]/103968680 [glycoprotein 3-alpha-L-fucosyltransferase]/103977535 [glycoprotein 3-alpha-L-fucosyltransferase] is linked to 103985436 [GALT1]/103986792 [GALT1]/103980546 [GALT1] and 103986172 [HEXA_B]/103976076 [HEXA_B]/103971126 [HEXA_B] (relation type not given).
- 103985436 [GALT1]/103986792 [GALT1]/103980546 [GALT1] is linked to 103988951 [FUT13] group (103988951 [FUT13], 103985213 [FUT13], 103989072 [FUT13], 103989073 [FUT13], 103989074 [FUT13]) (relation type not given).
- 103988951 [FUT13] group is linked to 103986172 [HEXA_B]/103976076 [HEXA_B]/103971126 [HEXA_B] (relation type not given).

Other genes on the map:
- 103985031: alpha-1,2-galactosyltransferase gmh3-like [K05531; EC 2.4.1.-]
- 103976703: probable alpha-1,6-mannosyltransferase MNN10 [K05531; EC 2.4.1.-]
- 103985436: beta-1,3-galactosyltransferase GALT1 [K14413; EC 2.4.1.-]
- 103986792: beta-1,3-galactosyltransferase GALT1-like [K14413; EC 2.4.1.-]
- 103980546: beta-1,3-galactosyltransferase GALT1-like [K14413; EC 2.4.1.-]
- 103988951: alpha-(1,4)-fucosyltransferase-like [K14412; EC 2.4.1.65]
- 103985213: alpha-(1,4)-fucosyltransferase [K14412; EC 2.4.1.65]
- 103989072: alpha-(1,4)-fucosyltransferase-like [K14412; EC 2.4.1.65]
- 103989073: alpha-(1,4)-fucosyltransferase-like [K14412; EC 2.4.1.65]
- 103989074: alpha-(1,4)-fucosyltransferase [K14412; EC 2.4.1.65]
- 103986172: beta-hexosaminidase 1 [K12373; EC 3.2.1.52]
- 103976076: beta-hexosaminidase 2 [K12373; EC 3.2.1.52]
- 103971126: beta-hexosaminidase 3-like isoform X1 [K12373; EC 3.2.1.52]

Modules complete in this genome:
- N-glycosylation by oligosaccharyltransferase (M00072)
